# ABC transporters - Dermochelys coriacea (leatherback sea turtle)
KEGG pathway dcc02010
Organism: Dermochelys coriacea (leatherback sea turtle) (Eukaryotes > Animals > Reptiles > Testudines)
Genes are placed on KEGG's reference pathway by orthology. The organism may not use every step.
Class: Environmental Information Processing > Membrane transport

[Genes]
  CFTR (119850071): cystic fibrosis transmembrane conductance regulator isoform X1 [K05031; EC 5.6.1.6]
  ABCC8 (119857468): ATP-binding cassette subfamily C (CFTR/MRP) member 8 [K05032]
  ABCC9 (119849850): ATP-binding cassette subfamily C (CFTR/MRP) member 9 [K05033]
  ABCA7 (119848292): ATP-binding cassette, subfamily A (ABC1), member 1 [K05641]
  ABCA1 (119855660): ATP-binding cassette, subfamily A (ABC1), member 1 [K05641]
  ABCA2 (119844253): ATP-binding cassette, subfamily A (ABC1), member 2 [K05642]
  ABCA3 (119862400): ATP-binding cassette, subfamily A (ABC1), member 3 [K05643]
  ABCA4 (119859926): ATP-binding cassette, subfamily A (ABC1), member 4 [K05644]
  ABCA12 (119863383): ATP-binding cassette, subfamily A (ABC1), member 12 [K05646]
  ABCA13 (119850657): ATP binding cassette, subfamily A (ABC1), member 13 [K05647]
  ABCA5 (119843257): ATP-binding cassette, subfamily A (ABC1), member 5 [K05648]
  ABCA6 (119843260): ATP-binding cassette, subfamily A (ABC1), member 8 [K05650]
  ABCB8 (119851730): ATP-binding cassette, subfamily B (MDR/TAP), member 8 [K05655]
  ABCB9 (119843591): ATP-binding cassette, subfamily B (MDR/TAP), member 9 [K05656]
  ABCB10 (119852787): ATP-binding cassette, subfamily B (MDR/TAP), member 10 [K05657]
  119851057: ATP-dependent translocase ABCB1-like isoform X1 [K05659; EC 7.6.2.2]
  119850545: ATP-binding cassette, subfamily B (MDR/TAP), member 5 [K05660]
  ABCB5 (119850546): ATP-binding cassette, subfamily B (MDR/TAP), member 5 [K05660]
  ABCB6 (119863718): ATP-binding cassette, subfamily B (MDR/TAP), member 6 [K05661]
  ABCB7 (119861281): ATP-binding cassette, subfamily B (MDR/TAP), member 7 [K05662]
  ABCB11 (119863688): ATP-binding cassette, subfamily B (MDR/TAP), member 11 [K05664]
  119862204: multidrug resistance-associated protein 1 isoform X1 [K05665; EC 7.6.2.3]
  ABCC2 (119858200): ATP-binding cassette, subfamily C (CFTR/MRP), member 2 [K05666]
  ABCC3 (119842799): ATP-binding cassette, subfamily C (CFTR/MRP), member 3 [K05667]
  ABCC5 (119861086): ATP-binding cassette, subfamily C (CFTR/MRP), member 5 [K05668]
  119862008: ATP-binding cassette, subfamily C (CFTR/MRP), member 6 [K05669]
  119852935: ATP-binding cassette, subfamily C (CFTR/MRP), member 13 [K05670]
  ABCC12 (119841152): ATP-binding cassette, subfamily C (CFTR/MRP), member 12 [K05672]
  ABCC4 (119862963): ATP-binding cassette, subfamily C (CFTR/MRP), member 4 [K05673]
  ABCC10 (119853066): ATP-binding cassette, subfamily C (CFTR/MRP), member 10 [K05674]
  ABCD1 (119847524): LOW QUALITY PROTEIN: ATP-binding cassette sub-family D member 1 [K05675; EC 7.6.2.4]
  ABCD2 (119851897): ATP-binding cassette sub-family D member 2 [K05676; EC 7.6.2.4]
  ABCD3 (119859962): ATP-binding cassette sub-family D member 3 isoform X1 [K05677; EC 7.6.2.4]
  ABCD4 (119856703): lysosomal cobalamin transporter ABCD4 isoform X5 [K05678; EC 7.6.2.8]
  ABCG1 (119847517): ATP-binding cassette, subfamily G (WHITE), member 1 [K05679]
  ABCG4 (119846804): ATP-binding cassette, subfamily G (WHITE), member 4 [K05680]
  119859010: broad substrate specificity ATP-binding cassette transporter ABCG2-like [K05681]
  119853246: ATP-binding cassette, subfamily G (WHITE), member 8 (sterolin 2) [K05684]
